Sulfur metabolism in Gloeobacter violaceus PCC 7421
Subsystem of EMBL GEMs Gloeobacter violaceus PCC 7421, a genome-scale metabolic model of Gloeobacter violaceus PCC 7421. It holds 3 reactions and 3 genes.
The model file names no subsystems; reactions are grouped by the subsystem or pathway that their identifiers have in BiGG, VMH, KEGG or MetaCyc, so a group may be only a fragment of its pathway.

1. Adenosine 5'-phosphosulfate reductase;, EC 1.8.4.10
   Adenosine 5'-phosphosulfate + Reduced thioredoxin -> AMP + 2 H+ + Sulfite + Oxidized thioredoxin  (cytosol)
   Genes: NP_924602.1

2. FMNH2 dependent monooxygenase
   Reduced FMN + O2 + Taurine -> Aminoacetaldehyde + FMN + H+ + H2O + Sulfite  (cytosol)
   Genes: NP_927203.1

3. Aminoacetaldehyde oxidation
   Aminoacetaldehyde + H2O + NAD+ -> Glycine + 2 H+ + NADH  (cytosol)
   Genes: NP_924450.1

Genes: NP_924450.1, NP_924602.1, NP_927203.1